Lysine metabolism in Natranaerovirga hydrolytica DSM 24176
Subsystem of AGORA2 Natranaerovirga hydrolytica DSM 24176, a genome-scale metabolic model of Natranaerovirga hydrolytica DSM 24176, version 2.01. It holds 6 reactions and 6 genes.
Reactions are grouped by the subsystem they have in other AGORA2 strains.

1. diaminopimelate epimerase, EC 5.1.1.7
   LL-2,6-Diaminoheptanedioate <=> meso-2,6-Diaminoheptanedioate  (cytoplasm)
   Genes: Natranaerovirga_hydrolytica_DSM_24176__.RAST.CDS.2069
   MetaNetX MNXR1432

2. diaminopimelate decarboxylase, EC 4.1.1.20
   meso-2,6-Diaminoheptanedioate + H+ => CO2 + L-lysine  (cytoplasm)
   Genes: Natranaerovirga_hydrolytica_DSM_24176__.RAST.CDS.1997
   MetaNetX MNXR1430

3. Lysine 2,3-aminomutase (EC 5.4.3.2)
   L-lysine <=> (3S)-3,6-Diaminohexanoate  (cytoplasm)
   Genes: Natranaerovirga_hydrolytica_DSM_24176__.RAST.CDS.2510 or Natranaerovirga_hydrolytica_DSM_24176__.RAST.CDS.2478
   MetaNetX MNXR3345

4. lysine decarboxylase, EC 4.1.1.18
   H+ + L-lysine => 1,5-Diaminopentane + CO2  (cytoplasm)
   Genes: Natranaerovirga_hydrolytica_DSM_24176__.RAST.CDS.12
   MetaNetX MNXR3346

5. homocitrate synthase, EC 2.3.3.14
   Acetyl-CoA + 2-Oxoglutarate + H2O => CoA + H+ + Homocitrate  (cytoplasm)
   Genes: Natranaerovirga_hydrolytica_DSM_24176__.RAST.CDS.1971
   MetaNetX MNXR2925

6. L-2-Amino-6-oxopimelate conversion to 2,3,4,5-Tetrahydrodipicolinate (spontaneous)
   L-2-Amino-6-oxopimelate => H2O + H+ + 2,3,4,5-Tetrahydrodipicolinate  (cytoplasm)
   MetaNetX MNXR15641